EMBL GEMs Nocardioides terrae CGMCC 1 7056: Alanine and Aspartate Metabolism
Organism: Nocardioides terrae CGMCC 1 7056
5 reactions and 7 genes.
The model file names no subsystems; reactions are grouped by the subsystem or pathway that their identifiers have in BiGG, VMH, KEGG or MetaCyc, so a group may be only a fragment of its pathway.

reaction | equation | compartment | EC | gene rule | PMID
ALAR: Alanine racemase | L-Alanine <=> D-Alanine | cytosol | 5.1.1.1 | WP_091124781.1 | -
DAAD: D-Amino acid dehydrogenase | D-Alanine + Flavin adenine dinucleotide oxidized + H2O => Flavin adenine dinucleotide reduced + Ammonium + Pyruvate | cytosol | 1.4.99.1 | WP_091123941.1 | -
ALATA_L: L-alanine transaminase | 2-Oxoglutarate + L-Alanine <=> L-Glutamate + Pyruvate | cytosol | 2.6.1.2 | WP_091118891.1 or WP_091123730.1 | -
ASPTA: Aspartate transaminase | 2-Oxoglutarate + L-Aspartate <=> L-Glutamate + Oxaloacetate | cytosol | 2.6.1.1 | WP_091118891.1 or WP_091121723.1 or WP_091123730.1 or WP_091124159.1 | -
ASPO1: L-aspartate oxidase | L-Aspartate + H2O + O2 => Hydrogen peroxide + Ammonium + Oxaloacetate | cytosol | 1.4.3.2 | WP_091122063.1 | -